MapMan bin: Coenzyme metabolism > prenylquinone biosynthesis > solanesyl diphosphate synthase activities
Species: Cucumis sativus
Database: MapMan bin assignment (MapMan store resource 536)
Identifier: 7.8.2
Parent bin: Coenzyme metabolism > prenylquinone biosynthesis
Child terms with annotated genes: Coenzyme metabolism > prenylquinone biosynthesis > solanesyl diphosphate synthase activities > solanesyl diphosphate synthase (SPS1/2) (1); Coenzyme metabolism > prenylquinone biosynthesis > solanesyl diphosphate synthase activities > trans-long-chain prenyl diphosphate synthase (PPPS) (1)

Coenzyme metabolism > prenylquinone biosynthesis > solanesyl diphosphate synthase activities > solanesyl diphosphate synthase (SPS1/2) (1):
csav3_4g007960

Coenzyme metabolism > prenylquinone biosynthesis > solanesyl diphosphate synthase activities > trans-long-chain prenyl diphosphate synthase (PPPS) (1):
csav3_6g051980
